EMBL GEMs Methylocaldum szegediense O 12, a genome-scale metabolic model of Methylocaldum szegediense O 12: subsystems with one or two reactions
The model file names no subsystems; reactions are grouped by the subsystem or pathway that their identifiers have in BiGG, VMH, KEGG or MetaCyc, so a group may be only a fragment of its pathway.

Benzoate degradation
1. 3-oxoadipyl-CoA thiolase, EC 2.3.1.174
   Coenzyme A + 3-Oxoadipyl-CoA -> Acetyl-CoA + Succinyl-CoA  (cytosol)
   Genes: WP_026610891.1 or WP_026611956.1

Aminosugars metabolism
1. Phosphoacetylglucosamine mutase, EC 5.4.2.3
   N-Acetyl-D-glucosamine 6-phosphate <-> N-Acetyl-D-glucosamine 1-phosphate  (cytosol)

Propanoate metabolism
1. Acetyl-CoA synthase (propionate), EC 6.2.1.17
   ATP + Coenzyme A + Propionate (n-C3:0) -> AMP + Propanoyl-CoA + Diphosphate  (cytosol)
   Genes: WP_026610115.1

Nucleotides and nucleic acids
1. Deoxycytidine kinase, EC 2.7.1.145, 2.7.1.213, 2.7.1.74
   ATP + Deoxycytidine -> ADP + DCMP + H+  (cytosol)
2. Uricase, EC 1.7.3.3
   2 H2O + O2 + Urate -> Allantoin + CO2 + Hydrogen peroxide  (cytosol)

Purine synthesis
1. Adenosine kinase
   Adenosine + GTP -> AMP + GDP + H+  (cytosol)
   Genes: WP_026611210.1
2. Adenosine kinase
   Adenosine + DGTP -> AMP + DGDP + H+  (cytosol)
   Genes: WP_026611210.1

Coenzymes and prosthetic groups
1. 4 amino 5 hydroxymethyl 2 methylpyrimidine synthetase
   5-amino-1-(5-phospho-D-ribosyl)imidazole + H2O -> 4-Amino-5-hydroxymethyl-2-methylpyrimidine + Glycolaldehyde + 0.5 O2 + Phosphate  (cytosol)
   Genes: WP_026611235.1

Purine metabolism (De novo)
1. Phosphoribosylaminoimidazole carboxylase  ATP dependent
   5-amino-1-(5-phospho-D-ribosyl)imidazole + ATP + CO2 + H2O -> 5-amino-1-(5-phospho-D-ribosyl)imidazole-4-carboxylate + ADP + 2 H+ + Phosphate  (cytosol)
   Genes: WP_026608943.1 and WP_026608944.1

Stickland Reaction
1. D-alanine transaminase, EC 2.6.1.21
   2-Oxoglutarate + D-Alanine <-> D-Glutamate + Pyruvate  (cytosol)
   Genes: WP_026611342.1

Glycerolipid metabolism
1. Alcohol dehydrogenase  glycerol  NADP, EC 1.1.1.72
   D-Glyceraldehyde + H+ + Nicotinamide adenine dinucleotide phosphate - reduced -> Glycerol + Nicotinamide adenine dinucleotide phosphate  (cytosol)
   Genes: WP_026610032.1 or WP_026610979.1
2. D-Glyceraldehyde dehydrogenase, EC 1.2.1.3
   D-Glyceraldehyde + H2O + Nicotinamide adenine dinucleotide -> (R)-Glycerate + 2 H+ + Nicotinamide adenine dinucleotide - reduced  (cytosol)
   Genes: WP_036269309.1

1 2 Propanediol Catabolism
1. Alcohol dehydrogenase Propanal, EC 1.1.1.202
   H+ + Nicotinamide adenine dinucleotide - reduced + Propanal <-> Nicotinamide adenine dinucleotide + 1-Propanol  (cytosol)
   Genes: WP_026609818.1
2. Methylmalonate-semialdehyde dehydrogenase (propanol), EC 1.2.1.87
   Coenzyme A + Nicotinamide adenine dinucleotide + Propanal <-> H+ + Nicotinamide adenine dinucleotide - reduced + Propanoyl-CoA  (cytosol)

Redox Metabolism
1. Aldehyde dehydrogenase  formaldehyde  NAD, EC 1.2.1.46
   Formaldehyde + H2O + Nicotinamide adenine dinucleotide -> Formate + 2 H+ + Nicotinamide adenine dinucleotide - reduced  (cytosol)
   Genes: WP_026611503.1 or WP_036269309.1

Cellulose Metabolism
1. Celluase
   2 H2O + Cellulose (n=6 repeating units) -> 3 Cellobiose  (cytosol)
2. Cellobiose phosphorylase, EC 2.4.1.20
   Phosphate + Cellobiose <-> D-Glucose 1-phosphate + D-Glucose  (cytosol)
   Genes: WP_051331928.1

Transport, ABC system
1. Choline sulfate ABC transporter
   ATP [cytosol] + H2O [cytosol] + Choline sulfate [periplasm] -> ADP [cytosol] + H+ [cytosol] + Phosphate [cytosol] + Choline sulfate [cytosol]

Alternate Carbon and Nitrogen source, Amines and Polyamines Metabolism
1. CHOLINE-SULFATASE-RXN, EC 3.1.6.6
   H2O + Choline sulfate -> Choline + H+ + Sulfate  (cytosol)
   Genes: WP_036269278.1

Membrane bioenergetics
1. Menaquinol oxidase  71 protons
   2 H+ [cytosol] + 0.5 O2 [cytosol] + Menaquinol 7 [cytosol] -> H2O [cytosol] + 2 H+ [extracellular space] + Menaquinone 7 [cytosol]
2. FMN reductase  NADPH dependent
   FMN + H+ + Nicotinamide adenine dinucleotide phosphate - reduced -> Nicotinamide adenine dinucleotide phosphate + Flavin mononucleotide reduced  (cytosol)
   Genes: WP_026610975.1

Other Amino Acid Metabolism
1. D amino acid oxidase, EC 1.4.3.3
   D-Alanine + H2O + O2 -> Hydrogen peroxide + Ammonium + Pyruvate  (cytosol)
   Genes: WP_026609924.1
2. G glutamyltransferase, EC 2.3.2.2
   L-Alanine + Reduced glutathione -> Cys-Gly + 5 L Glutamyl L alanine  (cytosol)
   Genes: WP_051331422.1

Pyrimidine metabolism
1. DCTP deaminase, EC 3.5.4.13
   CTP + H+ + H2O -> Ammonium + UTP  (cytosol)
   Genes: WP_026610236.1

Purine metabolism
1. Deoxyguanosine kinase, EC 2.7.1.113, 2.7.1.145, 2.7.1.74
   ATP + Deoxyguanosine -> ADP + DGMP + H+  (cytosol)
2. Gnnuc, EC 3.2.2.8
   Guanosine + H2O -> Guanine + D-Ribose  (cytosol)

Riboflavin metabolism
1. GTP cyclohydrolase II
   GTP + 3 H2O -> Formate + 2 H+ + Diphosphate + 2 5 Diamino 6 hydroxy 4 5 phosphoribosylamino pyrimidine  (cytosol)
   Genes: WP_026612037.1 or WP_051331370.1 or WP_051331893.1
2. Diaminohydroxyphosphoribosylaminopyrimidine deaminase
   H+ + H2O + 2 5 Diamino 6 hydroxy 4 5 phosphoribosylamino pyrimidine -> 5-Amino-6-(5'-phosphoribosylamino)uracil + Ammonium  (cytosol)
   Genes: WP_026612039.1

Fatty Acid Metabolism
1. Fatty acid oxidation (octadecanoate)
   ATP + 9 Coenzyme A + 8 Flavin adenine dinucleotide oxidized + 8 H2O + 8 Nicotinamide adenine dinucleotide + Octadecanoate (n-C18:0) -> 9 Acetyl-CoA + AMP + 8 Flavin adenine dinucleotide reduced + 8 H+ + 8 Nicotinamide adenine dinucleotide - reduced + Diphosphate  (cytosol)

Methane metabolism
1. Formate dehydrogenase, EC 1.2.1.2
   Formate + Nicotinamide adenine dinucleotide -> CO2 + Nicotinamide adenine dinucleotide - reduced  (cytosol)
   Genes: WP_026611675.1 or (WP_026608917.1 and WP_026608918.1 and WP_084161574.1) or (WP_026609919.1 and WP_026609920.1 and WP_026609921.1 and WP_026609923.1)

Photosynthesis
1. Ferredoxin---NADP+ reductase, EC 1.18.1.2
   H+ + Nicotinamide adenine dinucleotide phosphate + 2 Reduced ferredoxin <-> Nicotinamide adenine dinucleotide phosphate - reduced + 2 Oxidized ferredoxin  (cytosol)
2. Mehler reaction, EC 1.6.3.2
   H+ + Nicotinamide adenine dinucleotide phosphate - reduced + 0.5 O2 -> H2O + Nicotinamide adenine dinucleotide phosphate  (cytosol)
   Genes: WP_026611123.1

Glycolysis
1. GADktpp, EC 1.1.99.3
   Flavin adenine dinucleotide oxidized [cytosol] + D-Gluconate [periplasm] <-> Flavin adenine dinucleotide reduced [cytosol] + 2-Dehydro-D-gluconate [periplasm]

Membrane Metabolism
1. GGLUCT2
   5 L Glutamyl L alanine -> L-Alanine + 5-Oxoproline  (cytosol)

Putative Transporters
1. 4-aminobutyrate/glutamate antiport
   4-Aminobutanoate [cytosol] + L-Glutamate [extracellular space] <-> L-Glutamate [cytosol] + 4-Aminobutanoate [extracellular space]

Calvin cycle/Pentose phosphate pathway
1. Glyoxalase I; Ni-dependent, EC 4.4.1.5
   (R)-S-Lactoylglutathione <-> Reduced glutathione + Methylglyoxal  (cytosol)
   Genes: WP_026610435.1
2. Phosphoribulokinase, EC 2.7.1.19
   ATP + D-Ribulose 5-phosphate -> ADP + H+ + D-Ribulose 1,5-bisphosphate  (cytosol)

Citrate cycle (TCA cycle)
1. Isocitrate dehydrogenase (NAD), EC 1.1.1.41
   Isocitrate + Nicotinamide adenine dinucleotide <-> 2-Oxoglutarate + CO2 + Nicotinamide adenine dinucleotide - reduced  (cytosol)
   Genes: WP_026611245.1

Channel-type facilitator
1. Potassium transport out via proton antiport
   Potassium [cytosol] + H+ [extracellular space] -> H+ [cytosol] + Potassium [extracellular space]
   Genes: WP_026610828.1

Anaplerotic Pathway
1. Lactate dehydrogenase
   Menaquinol 8 + 2 Pyruvate + Dihydrolipoyl carrier protein LarG <-> 2 D-Lactate + Menaquinone 8 + Lipoyl carrier protein LarG  (cytosol)

Glycine, serine and threonine metabolism
1. Dihydrolipoamide dehydrogenase
   Nicotinamide adenine dinucleotide + Dihydrolipoyl carrier protein LarG -> H+ + Nicotinamide adenine dinucleotide - reduced + Lipoyl carrier protein LarG  (cytosol)
2. SER AL, EC 4.3.1.19
   L-Serine -> H+ + Pyruvate + Ammonia  (cytosol)
   Genes: WP_026611333.1

Starch and sucrose metabolism
1. Alpha glucosidase, EC 3.2.1.20
   H2O + Maltose -> 2 D-Glucose  (cytosol)
   Genes: WP_084162432.1
2. Maltose phosphorylase, EC 2.4.1.8
   Maltose + Phosphate -> D-Glucose + Beta D Glucose 1 phosphate  (cytosol)
   Genes: WP_084161858.1

Fructose and mannose metabolism
1. Mannose 1 phosphate guanylyltransferase, EC 2.7.7.13
   GTP + H+ + D-Mannose 1-phosphate -> GDP-D-mannose + Diphosphate  (cytosol)
   Genes: WP_084162071.1
2. D sorbitol dehydrogenase  D fructose producing, EC 1.1.1.15
   Nicotinamide adenine dinucleotide + D-Sorbitol -> D-Fructose + H+ + Nicotinamide adenine dinucleotide - reduced  (cytosol)
   Genes: WP_026609108.1 or WP_026609432.1

Nucleotide Metabolism
1. 5-Methylcytosine aminohydrolase, EC 3.5.4.1
   H+ + H2O + 5-Methylcytosine <-> Ammonium + Thymine  (cytosol)
   Genes: WP_026611438.1

Inositol phosphate metabolism
1. Myo Inositol 1 phosphate synthase, EC 5.5.1.4
   D-Glucose 6-phosphate -> 1D-myo-Inositol 1-phosphate  (cytosol)
   Genes: WP_026608805.1

Nicotinate and nicotinamide metabolism
1. NAPRTase, EC 2.4.2.11
   H+ + Nicotinate + 5-Phospho-alpha-D-ribose 1-diphosphate -> Nicotinate D-ribonucleotide + Diphosphate  (cytosol)
   Genes: WP_026609751.1

Other
1. Ammomnium proton dissociation
   H+ + Ammonia <-> Ammonium  (cytosol)
   Genes: none (spontaneous)

Biomass and maintenance functions
1. Nucleoside-triphosphatase (ATP), EC 3.6.4.9
   ATP + H2O -> ADP + H+ + Phosphate  (cytosol)
   Genes: WP_026609015.1 or WP_026611018.1 or WP_084162154.1
2. ATP maintenance requirement, EC 3.6.1.15, 3.6.1.3, 3.6.1.5
   ATP + H2O -> ADP + H+ + Phosphate  (cytosol)
   Genes: none (spontaneous)

Nitrite metabolism
1. NTRARz
   Nitrate + Reduced thioredoxin -> H2O + Nitrite + Oxidized thioredoxin  (cytosol)
   Genes: WP_026609254.1

Glutathione metabolism
1. 5-Oxoproline amidohydrolase (ATP-hydrolysing) (ir), EC 3.5.2.9
   ATP + 2 H2O + 5-Oxoproline -> ADP + L-Glutamate + H+ + Phosphate  (cytosol)
   Genes: WP_051331530.1

Gluconeogenesis
1. Pyruvate dehydrogenase (lipoamide), EC 1.2.4.1
   H+ + Pyruvate + Lipoamide -> CO2 + S-Acetyldihydrolipoamide  (cytosol)
   Genes: WP_051331456.1
2. Pyruvate dehydrogenase (dihydrolipoamide) reversible, EC 2.3.1.12
   Coenzyme A + S-Acetyldihydrolipoamide <-> Acetyl-CoA + Dihydrolipoamide  (cytosol)
   Genes: WP_026609344.1

Anaplerotic Reactions
1. Inorganic diphosphatase, EC 3.6.1.1
   H2O + Diphosphate -> H+ + 2 Phosphate  (cytosol)
   Genes: WP_026609821.1 or WP_026611085.1 or WP_036268100.1
2. Inorganic triphosphatase, EC 3.6.1.25
   H2O + Inorganic triphosphate -> H+ + Phosphate + Diphosphate  (cytosol)
   Genes: WP_026609821.1 or WP_036268100.1

Respiration
1. Polyphosphate kinase
   ATP + Diphosphate -> ADP + Inorganic triphosphate  (cytosol)
   Genes: WP_026609932.1

Vitamin B6 metabolism
1. Pyridoxine oxidase, EC 1.4.3.5
   O2 + Pyridoxine -> Hydrogen peroxide + Pyridoxal  (cytosol)
   Genes: WP_026610353.1

Pyridoxine Metabolism
1. Pyridoxal oxidase, EC 1.4.3.5
   2 Hydrogen peroxide + Pyridoxamine -> 2 H2O + Ammonium + 0.5 O2 + Pyridoxal  (cytosol)

Carbon fixation
1. Ribulose-bisphosphate carboxylase, EC 4.1.1.39
   O2 + D-Ribulose 1,5-bisphosphate -> 2-Phosphoglycolate + 3-Phospho-D-glycerate + 2 H+  (cytosol)
   Genes: WP_026609010.1 and WP_026609011.1

Pentose and glucuronate interconversions
1. Ribitol transport in via proton symporter
   H+ [extracellular space] + Ribitol [extracellular space] -> H+ [cytosol] + Ribitol [cytosol]
2. Ribitol dehydrogenase, EC 1.1.1.56
   Nicotinamide adenine dinucleotide + Ribitol <-> H+ + Nicotinamide adenine dinucleotide - reduced + D-Ribulose  (cytosol)

Secondary transporters
1. D sorbitol transport in via proton symport
   H+ [extracellular space] + D-Sorbitol [extracellular space] -> H+ [cytosol] + D-Sorbitol [cytosol]

Glycogen and sucrose metabolism
1. Sucrose phosphate synthase, EC 2.4.1.14
   D-Fructose 6-phosphate + UDPglucose -> H+ + Sucrose 6-phosphate + UDP  (cytosol)
   Genes: WP_036269448.1
2. Sucrose-phosphate phosphatase, EC 3.1.3.24
   H2O + Sucrose 6-phosphate -> Phosphate + Sucrose  (cytosol)
   Genes: WP_026610466.1

Alanine, aspartate and glutamate metabolism
1. Serine-pyruvate aminotransferase, EC 2.6.1.51
   Pyruvate + L-Serine <-> L-Alanine + Hydroxypyruvate  (cytosol)
   Genes: WP_026610204.1 or WP_026610206.1

Oxidoreduction of electron transfer metabolites
1. Succinyl-coA reductase (NADPH), EC 1.2.1.76
   H+ + Nicotinamide adenine dinucleotide phosphate - reduced + Succinyl-CoA <-> Coenzyme A + Nicotinamide adenine dinucleotide phosphate + Succinic semialdehyde  (cytosol)

FUM transport
1. Succinate:fumarate antiporter
   Succinate [cytosol] + Fumarate [extracellular space] <-> Fumarate [cytosol] + Succinate [extracellular space]

Cofactor and Prosthetic Group Metabolism
1. Hydrogen peroxide reductase (thioredoxin), EC 1.11.1.16
   Hydrogen peroxide + Reduced thioredoxin -> 2 H2O + Oxidized thioredoxin  (cytosol)
   Genes: (WP_026609055.1 and WP_026609884.1) or (WP_026609884.1 and WP_026611163.1) or (WP_026609884.1 and WP_036268239.1)

Tryptophan metabolism
1. Tryptophan transaminase, EC 2.6.1.27
   2-Oxoglutarate + L-Tryptophan <-> L-Glutamate + Indolepyruvate  (cytosol)
   Genes: WP_026608750.1 or WP_026608893.1 or WP_026610977.1 or WP_026611516.1

UREA CYCLE
1. Urease, EC 3.5.1.5
   2 H+ + H2O + Urea -> CO2 + 2 Ammonium  (cytosol)
   Genes: (WP_026609288.1 and WP_026609289.1 and WP_026609290.1) or (WP_026609287.1 and WP_026609288.1 and WP_026609289.1 and WP_026609290.1 and WP_026609291.1 and WP_026609292.1 and WP_036267848.1)